Organism: Aspergillus homomorphus CBS 101889. Proteins placed by automatic annotation (unreviewed entries).

Other members. Genes: BO97DRAFT_399333 (A0A395HII6), BO97DRAFT_243139 (A0A395HIU9), BO97DRAFT_456956 (A0A395HRN8), BO97DRAFT_347406 (A0A395HVD2), BO97DRAFT_345827 (A0A395HVN7), BO97DRAFT_391369 (A0A395HWI7), BO97DRAFT_368815 (A0A395HXG9), BO97DRAFT_366745 (A0A395I0G9), BO97DRAFT_422535 (A0A395I364), BO97DRAFT_341457 (A0A395I4S4), BO97DRAFT_383792 (A0A395I803), BO97DRAFT_404294 (A0A395I835), BO97DRAFT_381615 (A0A395I9I6), BO97DRAFT_80852 (A0A395I9Z2), BO97DRAFT_467335 (A0A395IAA0), BO97DRAFT_467587 (A0A395IAC2), BO97DRAFT_180050 (A0A395IAG7), BO97DRAFT_359341 (A0A395IBD0), BO97DRAFT_430517 (A0A395IBX0)

Pathway: glycosylphosphatidylinositol-anchor biosynthesis (glycolipid biosynthesis) in Aspergillus homomorphus CBS 101889.
